PSD3
Organism: Homo sapiens
Evidence: text mining, prediction, high-throughput screens or automatic expansion of pathway diagrams; not curated as such by hand
Identifier: Q9NYI0
Protein name: PH and SEC7 domain-containing protein 3

Text-mined or predicted regulation:
AR (Androgen receptor) regulates transcription of PSD3 [HTRIdb, ReMap, DoRothEA confidence D; PMID 20610535]
Transcription factors without a cited paper, each regulates transcription of PSD3: ASCL1, ATF3, CDX2, CEBPB, CREB1, CTCFL, ELF3, FOXA2, FOXO1, FOXP1, GATA6, KLF4, KMT2A, LHX2, MAFF, MAFK, MYOD1, NANOG, NME2, NR2F2, NR3C1, ONECUT1, OTX2, PAX6, PDX1, POU4F2, PPARG, SETDB1, SMAD3, SOX11, TCF12, TEAD4, TERF1, TFAP4, TP63, VDR, ZNF750, ZNF92 [ReMap, DoRothEA confidence D]; CEBPA, CTCF, FOS, FOXA1, GATA2, GATA3, HNF4A, TP53 [PAZAR, ReMap, DoRothEA confidence B]; E2F1, EGR1, ESR1, MITF, PRDM14, RUNX1, SOX2, SPI1, STAT1, TAL1, TFAP2C [PAZAR, DoRothEA confidence D]; HOXB13 [JASPAR, ReMap, DoRothEA confidence C]; RUNX2 [ARACNe-GTEx, JASPAR, ReMap, DoRothEA confidence B]; TCF4 [ENCODE-proximal]; TCF7L2 [HOCOMOCO, JASPAR, ReMap, DoRothEA confidence C]